A KEGG organism pathway
Organism: Nitrospira moscoviensis (Prokaryotes > Bacteria > Nitrospirota > Nitrospira)
Derived from the reference map by orthology, which does not show that the pathway is active here.

## Reactions
* UDP-glucose <=> UDP-glucuronate. UDP-glucose + H2O + 2 NAD+ <=> UDP-glucuronate + 2 NADH + 2 H+ (R00286, EC 1.1.1.22). Catalysed by UDPglucose 6-dehydrogenase: udg (NITMOv2_4494).
* D-Glucose 1-phosphate => UDP-glucose. UTP + D-Glucose 1-phosphate <=> Diphosphate + UDP-glucose (R00289, EC 2.7.7.9). Catalysed by UTP--glucose-1-phosphate uridylyltransferase: galU (NITMOv2_3541).
* D-Ribulose 5-phosphate <=> D-Xylulose 5-phosphate (R01529, EC 5.1.3.1). Catalysed by ribulose-phosphate 3-epimerase: cbbE (NITMOv2_0323).

This pathway is Pentose and glucuronate interconversions - Nitrospira moscoviensis.
KEGG pathway nmv00040
Class: Metabolism > Carbohydrate metabolism
